A KEGG organism pathway
Organism: Corynebacterium belfantii (Prokaryotes > Bacteria > Actinomycetota > Corynebacterium)
Projected from a reference pathway through KEGG orthologs, so not all of it need apply to this organism.

Reactions
L-Asparagine => L-Aspartate. L-Asparagine + H2O <=> L-Aspartate + Ammonia (R00485, EC 3.5.1.1). Catalysed by L-asparaginase: ABMV07_02435, ABMV07_08900.
Glycine <=> L-Serine. 5,10-Methylenetetrahydrofolate + Glycine + H2O <=> Tetrahydrofolate + L-Serine (R00945, EC 2.1.2.1). Catalysed by glycine hydroxymethyltransferase: glyA (ABMV07_05130).

Name of this pathway: Cyanoamino acid metabolism - Corynebacterium belfantii
KEGG pathway cbel00460
Class: Metabolism > Metabolism of other amino acids
